# DNA replication - Sciurus carolinensis (gray squirrel)
KEGG pathway ncar03030
Organism: Sciurus carolinensis (gray squirrel) (Eukaryotes > Animals > Mammals > Rodents)
Derived from the reference map by orthology, which does not show that the pathway is active here.
Class: Genetic Information Processing > Replication and repair

[Genes]
  Mcm5 (124981860): DNA replication licensing factor MCM5 [K02209; EC 5.6.2.3]
  Mcm7 (124970189): DNA replication licensing factor MCM7 isoform X1 [K02210; EC 5.6.2.3]
  Mcm4 (124987692): DNA replication licensing factor MCM4 [K02212; EC 5.6.2.3]
  Pola1 (124972327): DNA polymerase alpha catalytic subunit isoform X1 [K02320; EC 2.7.7.7]
  Pola2 (124960345): DNA polymerase alpha subunit B [K02321]
  Pole (124991646): DNA polymerase epsilon catalytic subunit A isoform X1 [K02324; EC 2.7.7.7]
  Pole2 (124970462): DNA polymerase epsilon subunit 2 isoform X1 [K02325; EC 2.7.7.7]
  Pole3 (124964193): DNA polymerase epsilon subunit 3 [K02326; EC 2.7.7.7]
  Pold1 (124967373): DNA polymerase delta catalytic subunit isoform X1 [K02327; EC 2.7.7.7]
  Pold2 (124990748): DNA polymerase delta subunit 2 isoform X1 [K02328]
  Mcm2 (124971056): DNA replication licensing factor MCM2 [K02540; EC 5.6.2.3]
  Mcm3 (124988597): DNA replication licensing factor MCM3 isoform X1 [K02541; EC 5.6.2.3]
  Mcm6 (124981361): DNA replication licensing factor MCM6 [K02542; EC 5.6.2.3]
  Prim1 (124984026): DNA primase small subunit isoform X1 [K02684; EC 2.7.7.102]
  Prim2 (124988682): DNA primase large subunit [K02685]
  124985295: single-stranded DNA-binding protein, mitochondrial-like [K03111]
  Rnaseh1 (124963578): ribonuclease H1-like [K03469; EC 3.1.26.4]
  Pold3 (124958541): DNA polymerase delta subunit 3 [K03504]
  Pold4 (124958893): DNA polymerase delta subunit 4 [K03505]
  Pole4 (124963237): DNA polymerase epsilon subunit 4 [K03506; EC 2.7.7.7]
  Fen1 (124958642): flap endonuclease 1 [K04799; EC 3.1.-.-]
  Pcna (124978151): proliferating cell nuclear antigen [K04802]
  Rpa1 (124980927): replication protein A 70 kDa DNA-binding subunit [K07466]
  Rpa2 (124987545): replication protein A 32 kDa subunit isoform X1 [K10739]
  124985527: replication protein A 14 kDa subunit-like [K10740]
  Rpa3 (124990263): replication protein A 14 kDa subunit [K10740]
  Dna2 (124985245): LOW QUALITY PROTEIN: DNA replication ATP-dependent helicase/nuclease DNA2-like [K10742; EC 5.6.2.3, 3.1.-.-]
  Rnaseh2a (124969180): ribonuclease H2 subunit A-like [K10743; EC 3.1.26.4]
  Rnaseh2b (124985043): ribonuclease H2 subunit B [K10744]
  Rnaseh2c (124959990): ribonuclease H2 subunit C [K10745]
  Lig1 (124974870): DNA ligase 1 isoform X1 [K10747; EC 6.5.1.1, 6.5.1.6, 6.5.1.7]
  Rfc1 (124994364): LOW QUALITY PROTEIN: replication factor C subunit 1-like [K10754]
  Rfc2 (124970812): replication factor C subunit 2 [K10755]
  Rfc4 (124992997): replication factor C subunit 4 [K10755]
  Rfc3 (124984409): replication factor C subunit 3 [K10756]
  Rfc5 (124991983): replication factor C subunit 5 [K10756]
